Organism: Hordeum vulgare subsp. vulgare
Source: BarleyCyc enzyme list, placed on PMN pathways by enzyme name (computationally predicted pathway/genome database)

Reaction steps:
1. GTP + H2O => H+ + formate + 7,8-dihydroneopterin 3'-triphosphate (EC 3.5.4.16)
   enzyme: GTP cyclohydrolase I, encoded by HORVU.MOREX.r3.2HG0201250
2. 7,8-dihydroneopterin 3'-triphosphate + H2O => H+ + 7,8-dihydroneopterin 3'-phosphate + diphosphate (EC 3.6.1.67)
   no enzyme is linked to this step in the database
3. 7,8-dihydroneopterin 3'-phosphate + H2O => D-erythro-7,8-dihydroneopterin + phosphate (EC 3.6.1)
   no enzyme is linked to this step in the database
4. D-erythro-7,8-dihydroneopterin => glycolaldehyde + 6-(hydroxymethyl)-7,8-dihydropterin (EC 4.1.2.25)
   enzyme: dihydroneopterin aldolase, encoded by HORVU.MOREX.r3.1HG0008640, HORVU.MOREX.r3.7HG0688550
5. 6-(hydroxymethyl)-7,8-dihydropterin + ATP => H+ + (7,8-dihydropterin-6-yl)methyl diphosphate + AMP (EC 2.7.6.3)
   enzyme: 2-amino-4-hydroxy-6-hydroxymethyldihydropteridine diphosphokinase, encoded by HORVU.MOREX.r3.2HG0124660

Genes (4): HORVU.MOREX.r3.2HG0201250, HORVU.MOREX.r3.1HG0008640, HORVU.MOREX.r3.7HG0688550, HORVU.MOREX.r3.2HG0124660

The pathway described above is: 6-hydroxymethyl-dihydropterin diphosphate biosynthesis I

Identifier: PWY-6147
Pathway class: 6-Hydroxymethyl-Dihydropterin Diphosphate Biosynthesis
Evidence in the reference record: experimental

Summary (from the reference record of this pathway):
6-hydroxymethyl-dihydropterin diphosphate is the pterin precursor for the biosynthesis of several important cofactors, including tetrahydrofolate, methanopterin and sarcinapterin. This pterin is synthesized from GTP in a pathway that starts with GTP cyclohydrolase I, which converts GTP into 7,8-dihydroneopterin triphosphate. The triphosphate motif is removed by process that is still not completely understood, and the resulting 7,8-dihydro-D-neopterin is converted to 6-hydroxymethyl-7,8-dihydropterin by dihydroneopterin aldolase (FolB). In plants the pterin moiety is formed from GTP in the cytosol.
